Isopentenyl diphosphate biosynthesis via DXP pathway in Aliidiomarina halalkaliphila

Class: Isoprenoid biosynthesis. Proteins placed by automatic annotation (unreviewed entries).

Sub-pathway: isopentenyl diphosphate from 1-deoxy-D-xylulose 5-phosphate
Step 1 of 6: 1-deoxy-D-xylulose-5-phosphate reductoisomerase (EC 1.1.1.267). Genes: ispC (FM042_01540, A0A552X3K8)
  2-C-methyl-D-erythritol 4-phosphate + NADP(+) = 1-deoxy-D-xylulose 5-phosphate + NADPH + H(+) [RHEA:13717]
Step 2 of 6: 2-C-methyl-D-erythritol 4-phosphate cytidylyltransferase (EC 2.7.7.60). Genes: ispD (FM042_01725, A0A552X3J8)
  2-C-methyl-D-erythritol 4-phosphate + CTP + H(+) = 4-CDP-2-C-methyl-D-erythritol + diphosphate [RHEA:13429]
Step 3 of 6: 4-(cytidine 5'-diphospho)-2-C-methyl-D-erythritol kinase (EC 2.7.1.148). Genes: ispE (FM042_00935, A0A552X354)
  4-CDP-2-C-methyl-D-erythritol + ATP = 4-CDP-2-C-methyl-D-erythritol 2-phosphate + ADP + H(+) [RHEA:18437]
Step 4 of 6: 2-C-methyl-D-erythritol 2,4-cyclodiphosphate synthase (EC 4.6.1.12). Genes: ispF (FM042_01730, A0A552X3K5)
  4-CDP-2-C-methyl-D-erythritol 2-phosphate = 2-C-methyl-D-erythritol 2,4-cyclic diphosphate + CMP [RHEA:23864]
Step 5 of 6: (E)-4-hydroxy-3-methylbut-2-enyl-diphosphate synthase (flavodoxin) (EC 1.17.7.3). Genes: ispG (FM042_05695, A0A552X5N6)
  (2E)-4-hydroxy-3-methylbut-2-enyl diphosphate + oxidized [flavodoxin] + H2O + 2 H(+) = 2-C-methyl-D-erythritol 2,4-cyclic diphosphate + reduced [flavodoxin] [RHEA:43604]
Step 6 of 6: 4-hydroxy-3-methylbut-2-enyl diphosphate reductase (EC 1.17.7.4). Genes: ispH (FM042_05475, A0A552X5J1)
  dimethylallyl diphosphate + 2 oxidized [2Fe-2S]-[ferredoxin] + H2O = (2E)-4-hydroxy-3-methylbut-2-enyl diphosphate + 2 reduced [2Fe-2S]-[ferredoxin] + 2 H(+) [RHEA:24825]
  isopentenyl diphosphate + 2 oxidized [2Fe-2S]-[ferredoxin] + H2O = (2E)-4-hydroxy-3-methylbut-2-enyl diphosphate + 2 reduced [2Fe-2S]-[ferredoxin] + 2 H(+) [RHEA:24488]
